RNA processing > RNA 3'-end processing > mRNA polyadenylation > Cleavage Factor II (CF-IIm) complex > component Pcf11
Vanilla planifolia, MapMan bin assignment (PLAZA 5.0)

Identifier: 16.3.1.5.2
Parent bin: RNA processing > RNA 3'-end processing > mRNA polyadenylation > Cleavage Factor II (CF-IIm) complex

Genes assigned to this bin (4):
HPP92_002200, HPP92_002201, HPP92_026549, HPP92_027324
